Organism: Setaria italica
Source: MapMan bin assignment (PLAZA 5.0)

Genes assigned to this bin (2):
- Seita.9G137400
- Seita.9G149700

MapMan bin: Photosynthesis > photophosphorylation > linear electron flow > ferredoxin electron carrier activities > non-NADP-reduction-targeted ferredoxin (FdC)
Identifier: 1.1.5.1.2
Parent bin: Photosynthesis > photophosphorylation > linear electron flow > ferredoxin electron carrier activities
